MapMan bin: Redox homeostasis > ascorbate-based redox regulation > ascorbate metabolism > L-galactose biosynthesis pathway > L-galactose-1-phosphate phosphatase (VTC4)
Species: Marchantia polymorpha
Database: MapMan bin assignment (PLAZA 5.0)
Identifier: 10.5.6.1.6
Parent bin: Redox homeostasis > ascorbate-based redox regulation > ascorbate metabolism > L-galactose biosynthesis pathway

Genes assigned to this bin (1):
- Mapoly0002s0010
